One subsystem of Clostridium_fungisolvens_TW1 (FreilichLab/Supplementary_methanogenesis), a genome-scale metabolic model of Clostridium fungisolvens: 3 reactions and 3 genes.
The model file names no subsystems; reactions are grouped by the subsystem or pathway that their identifiers have in BiGG, VMH, KEGG or MetaCyc, so a group may be only a fragment of its pathway.

reaction | equation | compartment | EC | gene rule | PMID
4-hydroxy-5-phenyltetrahydro-1,3-oxazin-2-one:NAD+ oxidoreductase | NAD + 4-Hydroxy-5-phenyltetrahydro-1,3-oxazin-2-one ⇌ NADH + 5-Phenyl-1,3-oxazinane-2,4-dione + H+ | cytosol_0 | 1.1.1.1 | fig_6666666_901739_peg_2539 or fig_6666666_901739_peg_1227 or fig_6666666_901739_peg_3006 | -
2-phenyl-1,3-propanediol monocarbamate:NAD+ oxidoreductase | NAD + 2-Phenyl-1,3-propanediol monocarbamate ⇌ NADH + H+ + 3-Carbamoyl-2-phenylpropionaldehyde | cytosol_0 | 1.1.1.1 | fig_6666666_901739_peg_2539 or fig_6666666_901739_peg_1227 or fig_6666666_901739_peg_3006 | -
alcophosphamide:NAD+ oxidoreductase | Aldophosphamide + NADH + H+ ⇌ NAD + Alcophosphamide | cytosol_0 | 1.1.1.1 | fig_6666666_901739_peg_2539 or fig_6666666_901739_peg_1227 or fig_6666666_901739_peg_3006 | -

Genes: fig_6666666_901739_peg_2539, fig_6666666_901739_peg_1227, fig_6666666_901739_peg_3006

Subsystem: Drug metabolism - cytochrome P450